Riboflavin metabolism in Candidatus Liberibacter americanus str. Sao Paulo
Subsystem of KBase model GCF_000496595.1, a genome-scale metabolic model of Candidatus Liberibacter americanus str. Sao Paulo. It holds 9 reactions and 5 genes.
The model file names no subsystems; reactions are grouped by the subsystem or pathway that their identifiers have in BiGG, VMH, KEGG or MetaCyc, so a group may be only a fragment of its pathway.

- D-Ribulose5-phosphate → Formate + H+ + 3-4-dihydroxy-2-butanone4-phosphate in the cytosol. D-ribulose 5-phosphate formate-lyase (L-3,4-dihydroxybutan-2-one 4-phosphate-forming) (EC 4.1.99.12), encoded by LAM_RS01415.
- 4--1-D-Ribitylamino-5-aminouracil + 3-4-dihydroxy-2-butanone4-phosphate ⇌ 2 H2O + Phosphate + H+ + 6-7-Dimethyl-8--1-D-ribityllumazine in the cytosol. 5-amino-6-(D-ribitylamino)uracil butanedionetransferase (EC 2.5.1.78), encoded by LAM_RS01630.
- H+ + 2 6-7-Dimethyl-8--1-D-ribityllumazine → Riboflavin + 4--1-D-Ribitylamino-5-aminouracil in the cytosol. 6,7-Dimethyl-8-(1-D-ribityl)lumazine:6,7-dimethyl-8-(1-D-ribityl)lumazine 2,3-butanediyltransferase (EC 2.5.1.9), encoded by LAM_RS01625.
- ATP + Riboflavin ⇌ ADP + FMN + H+ in the cytosol. ATP:riboflavin 5'-phosphotransferase (EC 2.7.1.26), encoded by LAM_RS02725.
- ATP + FMN → PPi + FAD in the cytosol. ATP:FMN adenylyltransferase (EC 2.7.7.2), encoded by LAM_RS02725.
- 3 H2O + GTP → PPi + Formate + 3 H+ + 2,5-Diamino-6-(5'-phosphoribosylamino)-4-pyrimidineone in the cytosol. GTP 7,8-8,9-dihydrolase (diphosphate-forming) (EC 3.5.4.25), encoded by LAM_RS01415.
- H2O + H+ + 2,5-Diamino-6-(5'-phosphoribosylamino)-4-pyrimidineone → NH3 + 5-Amino-6--5-phosphoribosylaminouracil in the cytosol. 2,5-Diamino-6-hydroxy-4-(5-phosphoribosylamino)-pyrimidine 2-aminohydrolase (EC 3.5.4.26), encoded by LAM_RS01620.
- NADP + 5-Amino-6--5-phosphoribitylaminouracil ⇌ NADPH + H+ + 5-Amino-6--5-phosphoribosylaminouracil in the cytosol. 5-amino-6-(5-phosphoribitylamino)uracil:NADP+ 1'-oxidoreductase (EC 1.1.1.193), encoded by LAM_RS01620.
- H2O + 5-Amino-6--5-phosphoribitylaminouracil → Phosphate + 4--1-D-Ribitylamino-5-aminouracil in the cytosol. pyrimidine phosphatase (EC 3.1.3.-, 3.1.3.104), no gene assigned.